Glutathione metabolism in unclassified Clostridiales 6 (metagenomic species pangenome msp_0492)
Subsystem of Gut microbiome atlas model msp_0492, a genome-scale metabolic model of unclassified Clostridiales 6 (metagenomic species pangenome msp_0492). It holds 4 reactions.
The model file names no subsystems; reactions are grouped by the subsystem or pathway that their identifiers have in BiGG, VMH, KEGG or MetaCyc, so a group may be only a fragment of its pathway.

1. glutathione hydralase (periplasmic), EC 2.3.2.2, 3.4.11.4
   H2O + GSH ⇌ L-Glutamate + Cys-Gly  (cytosol)

2. membrane alanyl aminopeptidase, EC 3.4.11.2, 3.4.11.1, 3.4.11.23, 3.4.13.3
   H2O + Cys-Gly ⇌ Glycine + L-Cysteine  (cytosol)

3. (5-Glutamyl)-peptide:amino-acid 5-glutamyltransferase, EC 2.3.2.2
   GSH + L-Amino acid ⇌ Cys-Gly + (5-L-Glutamyl)-L-amino acid  (cytosol)

4. S-adenosylmethioninamine:cadaverine 3-aminopropyltransferase, EC 2.5.1.16
   S-Adenosylmethioninamine + Cadaverine → H+ + 5-Methylthioadenosine + Aminopropylcadaverine  (cytosol)